# AHYPO_000051 targets

Organism: Amaranthus hypochondriacus
Source: PlantRegMap
Method: promoter scan with the factor's binding motif, no further support

Genes with the motif in their promoter (354):
AHYPO_000013, AHYPO_000058, AHYPO_000068, AHYPO_000164, AHYPO_000242, AHYPO_000244, AHYPO_000254, AHYPO_000422, AHYPO_000531, AHYPO_000533, AHYPO_000596, AHYPO_000665, AHYPO_000667, AHYPO_000882, AHYPO_000890, AHYPO_001062, AHYPO_001137, AHYPO_001147, AHYPO_001153, AHYPO_001192, AHYPO_001328, AHYPO_001367, AHYPO_001469, AHYPO_001655, AHYPO_001660,
AHYPO_001668, AHYPO_001795, AHYPO_001923, AHYPO_001927, AHYPO_002067, AHYPO_002105, AHYPO_002171, AHYPO_002228, AHYPO_002286, AHYPO_002460, AHYPO_002471, AHYPO_002504, AHYPO_002686, AHYPO_002695, AHYPO_002801, AHYPO_002874, AHYPO_003031, AHYPO_003041, AHYPO_003261, AHYPO_003329, AHYPO_003345, AHYPO_003480, AHYPO_003589, AHYPO_003613, AHYPO_003708,
AHYPO_003839, AHYPO_003943, AHYPO_003944, AHYPO_003987, AHYPO_004160, AHYPO_004176, AHYPO_004218, AHYPO_004227, AHYPO_004243, AHYPO_004245, AHYPO_004318, AHYPO_004368, AHYPO_004400, AHYPO_004481, AHYPO_004546, AHYPO_004951, AHYPO_004999, AHYPO_005004, AHYPO_005273, AHYPO_005274, AHYPO_005317, AHYPO_005359, AHYPO_005363, AHYPO_005369, AHYPO_005435,
AHYPO_005506, AHYPO_005557, AHYPO_005779, AHYPO_005847, AHYPO_005921, AHYPO_005968, AHYPO_005996, AHYPO_006073, AHYPO_006129, AHYPO_006131, AHYPO_006173, AHYPO_006204, AHYPO_006253, AHYPO_006282, AHYPO_006379, AHYPO_006436, AHYPO_006730, AHYPO_006813, AHYPO_006834, AHYPO_006876, AHYPO_007081, AHYPO_007264, AHYPO_007366, AHYPO_007369, AHYPO_007486,
AHYPO_007515, AHYPO_007617, AHYPO_007764, AHYPO_007833, AHYPO_007857, AHYPO_007868, AHYPO_007924, AHYPO_008005, AHYPO_008026, AHYPO_008072, AHYPO_008151, AHYPO_008275, AHYPO_008367, AHYPO_008407, AHYPO_008416, AHYPO_008430, AHYPO_008494, AHYPO_008510, AHYPO_008588, AHYPO_008589, AHYPO_008744, AHYPO_008822, AHYPO_008906, AHYPO_008908, AHYPO_008930,
AHYPO_008942, AHYPO_009132, AHYPO_009306, AHYPO_009338, AHYPO_009427, AHYPO_009490, AHYPO_009498, AHYPO_009523, AHYPO_009532, AHYPO_009541, AHYPO_009585, AHYPO_009747, AHYPO_009898, AHYPO_009918, AHYPO_010097, AHYPO_010111, AHYPO_010137, AHYPO_010365, AHYPO_010427, AHYPO_010505, AHYPO_010512, AHYPO_010577, AHYPO_010669, AHYPO_010680, AHYPO_010723,
AHYPO_010890, AHYPO_010893, AHYPO_010898, AHYPO_010916, AHYPO_011110, AHYPO_011198, AHYPO_011230, AHYPO_011258, AHYPO_011322, AHYPO_011340, AHYPO_011373, AHYPO_011398, AHYPO_011404, AHYPO_011518, AHYPO_011529, AHYPO_011546, AHYPO_011576, AHYPO_011577, AHYPO_011589, AHYPO_011644, AHYPO_011827, AHYPO_011899, AHYPO_011990, AHYPO_012118, AHYPO_012157,
AHYPO_012167, AHYPO_012203, AHYPO_012349, AHYPO_012371, AHYPO_012388, AHYPO_012393, AHYPO_012437, AHYPO_012467, AHYPO_012472, AHYPO_012559, AHYPO_012562, AHYPO_012713, AHYPO_012742, AHYPO_012755, AHYPO_012837, AHYPO_012927, AHYPO_012942, AHYPO_012960, AHYPO_013141, AHYPO_013154, AHYPO_013172, AHYPO_013254, AHYPO_013265, AHYPO_013378, AHYPO_013475,
AHYPO_013480, AHYPO_013512, AHYPO_013615, AHYPO_013665, AHYPO_013671, AHYPO_013964, AHYPO_013975, AHYPO_013979, AHYPO_013990, AHYPO_014095, AHYPO_014119, AHYPO_014160, AHYPO_014251, AHYPO_014329, AHYPO_014343, AHYPO_014361, AHYPO_014377, AHYPO_014428, AHYPO_014453, AHYPO_014497, AHYPO_014580, AHYPO_014602, AHYPO_014715, AHYPO_014793, AHYPO_014794,
AHYPO_014872, AHYPO_014911, AHYPO_015193, AHYPO_015241, AHYPO_015270, AHYPO_015322, AHYPO_015351, AHYPO_015455, AHYPO_015477, AHYPO_015665, AHYPO_015674, AHYPO_016000, AHYPO_016067, AHYPO_016106, AHYPO_016134, AHYPO_016209, AHYPO_016296, AHYPO_016345, AHYPO_016355, AHYPO_016368, AHYPO_016402, AHYPO_016512, AHYPO_016518, AHYPO_016551, AHYPO_016567,
AHYPO_016767, AHYPO_016872, AHYPO_016908, AHYPO_016939, AHYPO_017050, AHYPO_017125, AHYPO_017205, AHYPO_017233, AHYPO_017376, AHYPO_017450, AHYPO_017469, AHYPO_017549, AHYPO_017561, AHYPO_017574, AHYPO_017590, AHYPO_017687, AHYPO_017747, AHYPO_017761, AHYPO_017816, AHYPO_017831, AHYPO_017836, AHYPO_017878, AHYPO_017915, AHYPO_018027, AHYPO_018044,
AHYPO_018216, AHYPO_018224, AHYPO_018319, AHYPO_018364, AHYPO_018434, AHYPO_018478, AHYPO_018550, AHYPO_018622, AHYPO_018644, AHYPO_018656, AHYPO_018715, AHYPO_018728, AHYPO_018737, AHYPO_018856, AHYPO_018906, AHYPO_019004, AHYPO_019051, AHYPO_019060, AHYPO_019078, AHYPO_019149, AHYPO_019152, AHYPO_019188, AHYPO_019237, AHYPO_019253, AHYPO_019408,
AHYPO_019533, AHYPO_019706, AHYPO_019798, AHYPO_019910, AHYPO_019958, AHYPO_019962, AHYPO_020122, AHYPO_020170, AHYPO_020216, AHYPO_020225, AHYPO_020309, AHYPO_020312, AHYPO_020317, AHYPO_020448, AHYPO_020566, AHYPO_020606, AHYPO_020657, AHYPO_020689, AHYPO_020800, AHYPO_020939, AHYPO_020951, AHYPO_020956, AHYPO_021002, AHYPO_021041, AHYPO_021095,
AHYPO_021121, AHYPO_021168, AHYPO_021180, AHYPO_021201, AHYPO_021421, AHYPO_021466, AHYPO_021543, AHYPO_021575, AHYPO_021642, AHYPO_021833, AHYPO_021855, AHYPO_021953, AHYPO_021955, AHYPO_021984, AHYPO_022087, AHYPO_022101, AHYPO_022172, AHYPO_022216, AHYPO_022235, AHYPO_022299, AHYPO_022393, AHYPO_022410, AHYPO_022439, AHYPO_022633, AHYPO_022643,
AHYPO_022792, AHYPO_022839, AHYPO_022885, AHYPO_022939
